A KEGG organism pathway
Organism: Klebsiella huaxiensis (Prokaryotes > Bacteria > Enterobacteria > Klebsiella)
Derived from the reference map by orthology, which does not show that the pathway is active here.

Reaction sequence 1
(1) D-Galactose <=> alpha-D-Galactose (R10619, EC 5.1.3.3). Catalysed by aldose 1-epimerase: DA718_07385, galM (DA718_19485), DA718_29175.
(2) alpha-D-Galactose => alpha-D-Galactose 1-phosphate. ATP + alpha-D-Galactose <=> ADP + alpha-D-Galactose 1-phosphate (R01092, EC 2.7.1.6). Catalysed by galactokinase: DA718_19480.
(3) alpha-D-Galactose 1-phosphate + UDP-glucose <=> UDP-alpha-D-galactose + D-Glucose 1-phosphate. UDP-glucose + alpha-D-Galactose 1-phosphate <=> D-Glucose 1-phosphate + UDP-alpha-D-galactose (R00955, EC 2.7.7.12). Catalysed by UDPglucose--hexose-1-phosphate uridylyltransferase: galT (DA718_19475).
(4) UDP-alpha-D-galactose <=> UDP-glucose. UDP-glucose <=> UDP-alpha-D-galactose (R00291, EC 5.1.3.2). Catalysed by UDP-glucose 4-epimerase: galE (DA718_19470).

Reaction sequence 2
(1) D-Galactonate => 2-Dehydro-3-deoxy-D-galactonate. D-Galactonate <=> 2-Dehydro-3-deoxy-D-galactonate + H2O (R03033, EC 4.2.1.6). Catalysed by galactonate dehydratase: dgoD (DA718_00060).
(2) 2-Dehydro-3-deoxy-D-galactonate => 2-Dehydro-3-deoxy-6-phospho-D-galactonate. ATP + 2-Dehydro-3-deoxy-D-galactonate <=> ADP + 2-Dehydro-3-deoxy-6-phospho-D-galactonate (R03387, EC 2.7.1.58). Catalysed by 2-dehydro-3-deoxygalactonokinase: DA718_00050, DA718_24715, DA718_28070.
(3) 2-Dehydro-3-deoxy-6-phospho-D-galactonate => D-Glyceraldehyde 3-phosphate. 2-Dehydro-3-deoxy-6-phospho-D-galactonate <=> Pyruvate + D-Glyceraldehyde 3-phosphate (R01064, EC 4.1.2.21). Catalysed by 2-dehydro-3-deoxyphosphogalactonate aldolase: DA718_00055, DA718_24710, DA718_28075.
(4) D-Glyceraldehyde 3-phosphate => 3-Phospho-D-glyceroyl phosphate. D-Glyceraldehyde 3-phosphate + Orthophosphate + NAD+ <=> 3-Phospho-D-glyceroyl phosphate + NADH + H+ (R01061, EC 1.2.1.12). Catalysed by glyceraldehyde 3-phosphate dehydrogenase (phosphorylating): gap (DA718_15425), gap (DA718_15715), gapA (DA718_16680).
(5) 3-Phospho-D-glyceroyl phosphate => 3-Phospho-D-glycerate. ATP + 3-Phospho-D-glycerate <=> ADP + 3-Phospho-D-glyceroyl phosphate (R01512, EC 2.7.2.3). Catalysed by phosphoglycerate kinase: DA718_04555.

Further reactions
D-Tagatose <=> D-Tagatose 6-phosphate. ATP + D-Tagatose <=> ADP + D-Tagatose 6-phosphate (R02927, EC 2.7.1.101). Catalysed by tagatose kinase: DA718_03510.
D-Tagatose 6-phosphate <=> D-Tagatose 1,6-bisphosphate. D-Tagatose 6-phosphate + ATP <=> D-Tagatose 1,6-bisphosphate + ADP (R03236, EC 2.7.1.11). Catalysed by 6-phosphofructokinase 1: pfkA (DA718_28870); 6-phosphofructokinase 2: pfkB (DA718_11830).
D-Tagatose 1,6-bisphosphate <=> Glycerone phosphate + D-Glyceraldehyde 3-phosphate (R01069, EC 4.1.2.40). Catalysed by tagatose 1,6-diphosphate aldolase GatY/KbaY: DA718_03500; D-tagatose-1,6-bisphosphate aldolase subunit GatZ/KbaZ: gatZ (DA718_03480), DA718_12300.
D-Tagatose 6-phosphate <=> D-Tagatose 1,6-bisphosphate. CTP + D-Tagatose 6-phosphate <=> CDP + D-Tagatose 1,6-bisphosphate (R03237, EC 2.7.1.11). Catalysed by 6-phosphofructokinase 1: pfkA; 6-phosphofructokinase 2: pfkB.
D-Tagatose 6-phosphate <=> D-Tagatose 1,6-bisphosphate. UTP + D-Tagatose 6-phosphate <=> UDP + D-Tagatose 1,6-bisphosphate (R03238, EC 2.7.1.11). Catalysed by 6-phosphofructokinase 1: pfkA; 6-phosphofructokinase 2: pfkB.
D-Tagatose 6-phosphate <=> D-Tagatose 1,6-bisphosphate. ITP + D-Tagatose 6-phosphate <=> IDP + D-Tagatose 1,6-bisphosphate (R03239, EC 2.7.1.11). Catalysed by 6-phosphofructokinase 1: pfkA; 6-phosphofructokinase 2: pfkB.
Galactitol => Galactitol 1-phosphate. Galactitol + Protein N(pi)-phospho-L-histidine <=> Galactitol 1-phosphate + Protein histidine (R05570, EC 2.7.1.200). Catalysed by galactitol PTS system EIIA component: DA718_01510, gatA (DA718_03475), DA718_06735; galactitol PTS system EIIB component: DA718_01515, gatB (DA718_03470), DA718_06725; galactitol PTS system EIIC component: DA718_01520, DA718_03465, DA718_06730, DA718_14720.
Galactitol 1-phosphate => D-Tagatose 6-phosphate. Galactitol 1-phosphate + NAD+ <=> D-Tagatose 6-phosphate + NADH + H+ (R05571, EC 1.1.1.251). Catalysed by galactitol-1-phosphate 5-dehydrogenase: DA718_03460.
D-Galactose <=> D-Tagatose (R13545, EC 5.3.1.4). Catalysed by L-arabinose isomerase: DA718_23980.
Lactose => alpha-D-Glucose + D-Galactose. Lactose + H2O <=> alpha-D-Glucose + D-Galactose (R01678, EC 3.2.1.23). Catalysed by beta-galactosidase: DA718_28190; evolved beta-galactosidase subunit alpha: ebgA (DA718_03750); evolved beta-galactosidase subunit beta: DA718_03745.
alpha-D-Glucose <=> alpha-D-Glucose 6-phosphate. ATP + alpha-D-Glucose <=> ADP + alpha-D-Glucose 6-phosphate (R01786, EC 2.7.1.2). Catalysed by glucokinase: DA718_08075.
Galactan => D-Galactose. Galactan + H2O <=> D-Galactose + Galactan (R01105, EC 3.2.1.23). Catalysed by beta-galactosidase: DA718_28190; beta-galactosidase: DA718_00360, DA718_21950, DA718_26105.
alpha-D-Galactosyl-(1->3)-1D-myo-inositol <=> D-Galactose + myo-Inositol. alpha-D-Galactosyl-(1->3)-1D-myo-inositol + H2O <=> myo-Inositol + D-Galactose (R01194, EC 3.2.1.22). Catalysed by alpha-galactosidase: DA718_27125; alpha-galactosidase: DA718_23615, DA718_29015.
Raffinose => Sucrose. Raffinose + H2O <=> D-Galactose + Sucrose (R01103, EC 3.2.1.22). Catalysed by alpha-galactosidase: DA718_27125; alpha-galactosidase: DA718_23615, DA718_29015.
Sucrose => D-Glucose + D-Fructose. Sucrose + H2O <=> D-Fructose + D-Glucose (R00801, EC 3.2.1.20, 3.2.1.26). Catalysed by alpha-glucosidase: malZ (DA718_22400); beta-fructofuranosidase: DA718_05160, DA718_20900.
Raffinose => Melibiose. Raffinose + H2O <=> Melibiose + D-Fructose (R02410, EC 3.2.1.26). Catalysed by beta-fructofuranosidase: DA718_05160, DA718_20900.
Melibiose => D-Galactose + D-Glucose. Melibiose + H2O <=> D-Galactose + D-Glucose (R01101, EC 3.2.1.22). Catalysed by alpha-galactosidase: DA718_27125; alpha-galactosidase: DA718_23615, DA718_29015.
Stachyose => D-Galactose + Raffinose. Stachyose + H2O <=> Raffinose + D-Galactose (R03634, EC 3.2.1.22). Catalysed by alpha-galactosidase: DA718_27125; alpha-galactosidase: DA718_23615, DA718_29015.
Stachyose => D-Gal alpha 1->6D-Gal alpha 1->6D-Glucose. Stachyose + H2O <=> D-Gal alpha 1->6D-Gal alpha 1->6D-Glucose + D-Fructose (R03635, EC 3.2.1.26). Catalysed by beta-fructofuranosidase: DA718_05160, DA718_20900.
D-Gal alpha 1->6D-Gal alpha 1->6D-Glucose => Melibiose + D-Galactose. D-Gal alpha 1->6D-Gal alpha 1->6D-Glucose + H2O <=> D-Galactose + Melibiose (R05549, EC 3.2.1.22). Catalysed by alpha-galactosidase: DA718_27125; alpha-galactosidase: DA718_23615, DA718_29015.
D-Glucose 1-phosphate <=> UDP-glucose. UTP + D-Glucose 1-phosphate <=> Diphosphate + UDP-glucose (R00289, EC 2.7.7.9). Catalysed by UTP--glucose-1-phosphate uridylyltransferase: galF (DA718_09715), galU (DA718_11735).
D-Glucose 1-phosphate <=> alpha-D-Glucose 6-phosphate (R00959, EC 5.4.2.2). Catalysed by phosphoglucomutase: DA718_19885.
3-beta-D-Galactosyl-sn-glycerol <=> Glycerol + D-Galactose. 3-beta-D-Galactosyl-sn-glycerol + H2O <=> D-Galactose + Glycerol (R01104, EC 3.2.1.22). Catalysed by alpha-galactosidase: DA718_27125; alpha-galactosidase: DA718_23615, DA718_29015.
Epimelibiose <=> D-Mannose + D-Galactose. Epimelibiose + H2O <=> D-Mannose + D-Galactose (R01329, EC 3.2.1.22). Catalysed by alpha-galactosidase: DA718_27125; alpha-galactosidase: DA718_23615, DA718_29015.
Melibiitol <=> D-Sorbitol + D-Galactose. Melibiitol + H2O <=> D-Sorbitol + D-Galactose (R02926, EC 3.2.1.22). Catalysed by alpha-galactosidase: DA718_27125; alpha-galactosidase: DA718_23615, DA718_29015.
N-Acetyl-D-galactosamine => N-Acetyl-D-galactosamine 6-phosphate. N-Acetyl-D-galactosamine + Protein N(pi)-phospho-L-histidine <=> N-Acetyl-D-galactosamine 6-phosphate + Protein histidine (R08366, EC 2.7.1.-). Catalysed by N-acetylgalactosamine PTS system EIIA component: DA718_12390.
D-Galactosamine => D-Galactosamine 6-phosphate. D-Galactosamine + Protein N(pi)-phospho-L-histidine <=> D-Galactosamine 6-phosphate + Protein histidine (R08367, EC 2.7.1.-). Catalysed by N-acetylgalactosamine PTS system EIIA component: DA718_12390.

Compounds on the reference map, across all species
UDP-glucose; D-Glucose; UDP-alpha-D-galactose; D-Fructose 6-phosphate; Sucrose; D-Fructose; D-Glucose 1-phosphate; Glycerone phosphate; Glycerol; D-Glyceraldehyde 3-phosphate; D-Galactose; myo-Inositol; D-Mannose; Lactose; alpha-D-Glucose; alpha-D-Galactose 1-phosphate; Raffinose; D-Glyceraldehyde; alpha-D-Glucose 6-phosphate; D-Sorbitol; D-Tagatose; D-Galactonate; alpha-D-Galactose; D-Tagatose 6-phosphate; D-Galactose 6-phosphate; N-Acetyl-D-galactosamine; 2-Dehydro-3-deoxy-D-galactonate; alpha-D-Galactosyl-(1->3)-1D-myo-inositol; 2-Dehydro-3-deoxy-6-phospho-D-galactonate; Stachyose; Galactitol; D-Galactosamine; D-Galactono-1,5-lactone; D-Galactono-1,4-lactone; UDP-alpha-D-galactofuranose; D-Tagatose 1,6-bisphosphate; Lactose 6'-phosphate; Melibiitol; Epimelibiose; 3-beta-D-Galactosyl-sn-glycerol; Melibiose; D-Gal alpha 1->6D-Gal alpha 1->6D-Glucose; Galactan; Galactitol 1-phosphate; N-Acetyl-D-galactosamine 6-phosphate; D-Galactosamine 6-phosphate

Name of this pathway: Galactose metabolism - Klebsiella huaxiensis
KEGG pathway klw00052
Class: Metabolism > Carbohydrate metabolism

Modules complete in this genome
Galactonate degradation, De Ley-Doudoroff pathway, galactonate => glycerate-3P (M00552)
Galactose degradation, Leloir pathway, galactose => alpha-D-glucose-1P (M00632)
UDP-Gal biosynthesis, Gal => UDP-Gal (M00554)

Related pathways
Glycolysis / Gluconeogenesis; Pentose phosphate pathway; Pentose and glucuronate interconversions; Fructose and mannose metabolism; Amino sugar and nucleotide sugar metabolism
